Pathway: Novobiocin biosynthesis - Lacunisphaera limnophila
KEGG pathway obg00401
Organism: Lacunisphaera limnophila (Prokaryotes > Bacteria > Verrucomicrobiota > Lacunisphaera)
Genes are placed on KEGG's reference pathway by orthology. The organism may not use every step.
Class: Metabolism > Biosynthesis of other secondary metabolites

## Reactions
- L-Tyrosine <=> 3-(4-Hydroxyphenyl)pyruvate. L-Tyrosine + 2-Oxoglutarate <=> 3-(4-Hydroxyphenyl)pyruvate + L-Glutamate (R00734, EC 2.6.1.1, 2.6.1.9). Catalysed by aspartate aminotransferase: Verru16b_03079; histidinol-phosphate aminotransferase: hisC2 (Verru16b_00786), hisC (Verru16b_01184).
